Organism: Photobacterium proteolyticum. Proteins placed by automatic annotation (unreviewed entries).

Sub-pathway: L-glutamate and succinate from L-arginine
Step 2 of 5: N-succinylarginine dihydrolase (EC 3.5.3.23). Genes: astB (BIT28_15195, A0A1Q9G8U4)
  N(2)-succinyl-L-arginine + 2 H2O + 2 H(+) = N(2)-succinyl-L-ornithine + 2 NH4(+) + CO2 [RHEA:19533]
Step 4 of 5: succinylglutamate-semialdehyde dehydrogenase (EC 1.2.1.71). Genes: astD (BIT28_26165, A0A1Q9GUJ1)
  N-succinyl-L-glutamate 5-semialdehyde + NAD(+) + H2O = N-succinyl-L-glutamate + NADH + 2 H(+) [RHEA:10812]
Step 5 of 5: succinylglutamate desuccinylase (EC 3.5.1.96). Genes: astE (BIT28_05335, A0A1Q9GSS4)
  N-succinyl-L-glutamate + H2O = L-glutamate + succinate [RHEA:15169]

Pathway: L-arginine degradation via AST pathway (amino-acid degradation) in Photobacterium proteolyticum.
